Glycolysis / Gluconeogenesis - Paracoccus aminovorans
KEGG pathway pamn00010
Organism: Paracoccus aminovorans (Prokaryotes > Bacteria > Alphaproteobacteria > Paracoccus)
Projected from a reference pathway through KEGG orthologs, so not all of it need apply to this organism.
Class: Metabolism > Carbohydrate metabolism

Glycolysis is the process of converting glucose into pyruvate and generating small amounts of ATP (energy) and NADH (reducing power). It is a central pathway that produces important precursor metabolites: six-carbon compounds of glucose-6P and fructose-6P and three-carbon compounds of glycerone-P, glyceraldehyde-3P, glycerate-3P, phosphoenolpyruvate, and pyruvate. Acetyl-CoA, another important precursor metabolite, is produced by oxidative decarboxylation of pyruvate. When the enzyme genes of this pathway are examined in completely sequenced genomes, the reaction steps of three-carbon compounds from glycerone-P to pyruvate form a conserved core module, which is found in almost all organisms and which sometimes contains operon structures in bacterial genomes. Gluconeogenesis is a synthesis pathway of glucose from noncarbohydrate precursors. It is essentially a reversal of glycolysis with minor variations of alternative paths.

Glycolysis (Embden-Meyerhof pathway), glucose => pyruvate (module M00001, complete in this genome)
1) alpha-D-Glucose => alpha-D-Glucose 6-phosphate. ATP + alpha-D-Glucose <=> ADP + alpha-D-Glucose 6-phosphate (R01786, EC 2.7.1.2). Catalysed by glucokinase: glk (JCM7685_2922).
2) alpha-D-Glucose 6-phosphate <=> D-Fructose 6-phosphate (R13199, EC 5.3.1.9). Catalysed by glucose-6-phosphate isomerase: pgi (JCM7685_2100).
3) D-Fructose 6-phosphate => D-Fructose 1,6-bisphosphate. ATP + D-Fructose 6-phosphate <=> ADP + D-Fructose 1,6-bisphosphate (R00756, EC 2.7.1.11). Catalysed by 6-phosphofructokinase 2: JCM7685_2305.
4) D-Fructose 1,6-bisphosphate <=> Glycerone phosphate + D-Glyceraldehyde 3-phosphate (R01068, EC 4.1.2.13). Catalysed by fructose-bisphosphate aldolase, class II: pAMV3p0032; fructose-bisphosphate aldolase, class I: JCM7685_1214.
5) Glycerone phosphate <=> D-Glyceraldehyde 3-phosphate. D-Glyceraldehyde 3-phosphate <=> Glycerone phosphate (R01015, EC 5.3.1.1). Catalysed by triosephosphate isomerase (TIM): tpiA (JCM7685_1289).
6) D-Glyceraldehyde 3-phosphate <=> 3-Phospho-D-glyceroyl phosphate. D-Glyceraldehyde 3-phosphate + Orthophosphate + NAD+ <=> 3-Phospho-D-glyceroyl phosphate + NADH + H+ (R01061, EC 1.2.1.12). Catalysed by glyceraldehyde 3-phosphate dehydrogenase (phosphorylating): JCM7685_0694, JCM7685_1144.
7) 3-Phospho-D-glyceroyl phosphate <=> 3-Phospho-D-glycerate. ATP + 3-Phospho-D-glycerate <=> ADP + 3-Phospho-D-glyceroyl phosphate (R01512, EC 2.7.2.3). Catalysed by phosphoglycerate kinase: pgk (JCM7685_1217).
8) 3-Phospho-D-glycerate <=> 2-Phospho-D-glycerate. 2-Phospho-D-glycerate <=> 3-Phospho-D-glycerate (R01518, EC 5.4.2.12). Catalysed by 2,3-bisphosphoglycerate-independent phosphoglycerate mutase: gpmI (JCM7685_0461).
9) 2-Phospho-D-glycerate <=> Phosphoenolpyruvate. 2-Phospho-D-glycerate <=> Phosphoenolpyruvate + H2O (R00658, EC 4.2.1.11). Catalysed by enolase 1/2/3: eno (JCM7685_1856).
10) Phosphoenolpyruvate => Pyruvate. ATP + Pyruvate <=> ADP + Phosphoenolpyruvate (R00200, EC 2.7.1.40). Catalysed by pyruvate kinase: pyk (JCM7685_0474).

Gluconeogenesis, oxaloacetate => fructose-6P (module M00003, complete in this genome)
1) Oxaloacetate => Phosphoenolpyruvate. ATP + Oxaloacetate <=> ADP + Phosphoenolpyruvate + CO2 (R00341, EC 4.1.1.49). Catalysed by phosphoenolpyruvate carboxykinase (ATP): JCM7685_1070.
2) Phosphoenolpyruvate <=> 2-Phospho-D-glycerate. Reaction R00658 (eno), as in step 9 of module M00001.
3) 2-Phospho-D-glycerate <=> 3-Phospho-D-glycerate. Reaction R01518 (gpmI), as in step 8 of module M00001.
4) 3-Phospho-D-glycerate <=> 3-Phospho-D-glyceroyl phosphate. Reaction R01512 (pgk), as in step 7 of module M00001.
5) 3-Phospho-D-glyceroyl phosphate <=> D-Glyceraldehyde 3-phosphate. Reaction R01061 (JCM7685_0694, JCM7685_1144), as in step 6 of module M00001.
6) D-Glyceraldehyde 3-phosphate <=> Glycerone phosphate. Reaction R01015 (tpiA), as in step 5 of module M00001.
7) Glycerone phosphate + D-Glyceraldehyde 3-phosphate <=> D-Fructose 1,6-bisphosphate. Reaction R01068 (pAMV3p0032, JCM7685_1214), as in step 4 of module M00001.
8) D-Fructose 1,6-bisphosphate => D-Fructose 6-phosphate. D-Fructose 1,6-bisphosphate + H2O <=> D-Fructose 6-phosphate + Orthophosphate (R00762, EC 3.1.3.11). Catalysed by fructose-1,6-bisphosphatase I: pAMV3p0033; fructose-1,6-bisphosphatase II / sedoheptulose-1,7-bisphosphatase: glpX (JCM7685_2070).

Pyruvate oxidation, pyruvate => acetyl-CoA (module M00307, complete in this genome)
1) Pyruvate + Thiamin diphosphate => 2-(alpha-Hydroxyethyl)thiamine diphosphate. Pyruvate + Thiamin diphosphate <=> 2-(alpha-Hydroxyethyl)thiamine diphosphate + CO2 (R00014, EC 1.2.4.1). Catalysed by pyruvate dehydrogenase E1 component subunit alpha: acoA (JCM7685_2137); pyruvate dehydrogenase E1 component subunit beta: acoB (JCM7685_2138).
2) 2-(alpha-Hydroxyethyl)thiamine diphosphate + Enzyme N6-(lipoyl)lysine <=> [Dihydrolipoyllysine-residue acetyltransferase] S-acetyldihydrolipoyllysine + Thiamin diphosphate (R03270, EC 1.2.4.1). Catalysed by pyruvate dehydrogenase E1 component subunit alpha: acoA; pyruvate dehydrogenase E1 component subunit beta: acoB.
3) [Dihydrolipoyllysine-residue acetyltransferase] S-acetyldihydrolipoyllysine <=> Acetyl-CoA + Enzyme N6-(dihydrolipoyl)lysine. Acetyl-CoA + Enzyme N6-(dihydrolipoyl)lysine <=> CoA + [Dihydrolipoyllysine-residue acetyltransferase] S-acetyldihydrolipoyllysine (R02569, EC 2.3.1.12). Catalysed by pyruvate dehydrogenase E2 component (dihydrolipoyllysine-residue acetyltransferase): aceF (JCM7685_2139).
Alternative to steps 1-3: Pyruvate => Acetyl-CoA. Pyruvate + CoA + NAD+ <=> Acetyl-CoA + CO2 + NADH + H+ (R00209, EC 1.2.1.104). Catalysed by pyruvate dehydrogenase E1 component subunit alpha: acoA; pyruvate dehydrogenase E1 component subunit beta: acoB; dihydrolipoyl dehydrogenase: lpd1 (JCM7685_2492), lpd3 (JCM7685_2556), pAMV3p0452; pyruvate dehydrogenase E2 component (dihydrolipoyllysine-residue acetyltransferase): aceF.
4) Enzyme N6-(dihydrolipoyl)lysine <=> Enzyme N6-(lipoyl)lysine. Enzyme N6-(dihydrolipoyl)lysine + NAD+ <=> Enzyme N6-(lipoyl)lysine + NADH + H+ (R07618, EC 1.8.1.4). Catalysed by dihydrolipoyl dehydrogenase: lpd1, lpd3, pAMV3p0452.

Further reactions
alpha-D-Glucose <=> beta-D-Glucose (R01602, EC 5.1.3.3). Catalysed by aldose 1-epimerase: galM (JCM7685_2989).
beta-D-Glucose => beta-D-Glucose 6-phosphate. ATP + beta-D-Glucose <=> ADP + beta-D-Glucose 6-phosphate (R01600, EC 2.7.1.2). Catalysed by glucokinase: glk.
alpha-D-Glucose 6-phosphate <=> beta-D-Glucose 6-phosphate (R02739, EC 5.3.1.9). Catalysed by glucose-6-phosphate isomerase: pgi.
alpha-D-Glucose 6-phosphate <=> beta-D-Fructose 6-phosphate (R02740, EC 5.3.1.9). Catalysed by glucose-6-phosphate isomerase: pgi.
Pyruvate <=> Phosphoenolpyruvate. ATP + Pyruvate + Orthophosphate <=> AMP + Phosphoenolpyruvate + Diphosphate (R00206, EC 2.7.9.1). Catalysed by pyruvate, orthophosphate dikinase: JCM7685_2568.
Acetate => Acetyl-CoA. ATP + Acetate + CoA <=> AMP + Diphosphate + Acetyl-CoA (R00235, EC 6.2.1.1). Catalysed by acetyl-CoA synthetase: acsA (pAMV3p0524).
Acetaldehyde <=> Acetate. Acetaldehyde + NAD+ + H2O <=> Acetate + NADH + H+ (R00710, EC 1.2.1.3). Catalysed by aldehyde dehydrogenase (NAD+): JCM7685_2131, JCM7685_2993.
Acetaldehyde <=> Acetate. Acetaldehyde + NADP+ + H2O <=> Acetate + NADPH + H+ (R00711, EC 1.2.1.-). Catalysed by aldehyde dehydrogenase: putA3 (JCM7685_2831).
Ethanol <=> Acetaldehyde. Ethanol + NAD+ <=> Acetaldehyde + NADH + H+ (R00754, EC 1.1.1.1). Catalysed by S-(hydroxymethyl)glutathione dehydrogenase / alcohol dehydrogenase: JCM7685_0201; alcohol dehydrogenase, propanol-preferring: adhA (pAMV3p0282).
D-Glucose 1-phosphate <=> alpha-D-Glucose 6-phosphate (R00959, EC 5.4.2.2). Catalysed by phosphoglucomutase: pgm (JCM7685_1172).

Compounds on the reference map, across all species
Pyruvate; Acetyl-CoA; D-Glucose; Acetate; Oxaloacetate; Thiamin diphosphate; Phosphoenolpyruvate; Acetaldehyde; D-Fructose 6-phosphate; D-Glucose 1-phosphate; Glycerone phosphate; D-Glyceraldehyde 3-phosphate; (S)-Lactate; 3-Phospho-D-glycerate; beta-D-Glucose; 3-Phospho-D-glyceroyl phosphate; alpha-D-Glucose; D-Fructose 1,6-bisphosphate; Ethanol; 2-Phospho-D-glycerate; alpha-D-Glucose 6-phosphate; 2,3-Bisphospho-D-glycerate; beta-D-Glucose 6-phosphate; Salicin; 2-(alpha-Hydroxyethyl)thiamine diphosphate; Arbutin; Arbutin 6-phosphate; Salicin 6-phosphate; Enzyme N6-(lipoyl)lysine; Enzyme N6-(dihydrolipoyl)lysine; [Dihydrolipoyllysine-residue acetyltransferase] S-acetyldihydrolipoyllysine

Modules complete in this genome
Glycolysis, core module involving three-carbon compounds (M00002)
Gluconeogenesis, oxaloacetate => fructose-6P (M00003)
Glycolysis (Embden-Meyerhof pathway), glucose => pyruvate (M00001)
Pyruvate oxidation, pyruvate => acetyl-CoA (M00307)

Related pathways
Citrate cycle (TCA cycle); Pentose phosphate pathway; Starch and sucrose metabolism; Pyruvate metabolism; Propanoate metabolism; Carbon fixation by Calvin cycle
